biotin biosynthesis from 8-amino-7-oxononanoate I

Organism: Zea mays CML228
Source: MaizeGDB_E2P2_CML228 E2P2 pathway table (computationally predicted pathway/genome database)

Reactions in order:
1. S-adenosyl-L-methionine + (8S)-8-amino-7-oxononanoate <=> S-adenosyl-4-methylsulfanyl-2-oxobutanoate + (7R,8S)-diaminononanoate (EC 2.6.1.62; DAPASYN-RXN)
   enzyme: adenosylmethionine--8-amino-7-oxononanoate transaminase, encoded by Zm00022ab418710
2. (7R,8S)-diaminononanoate + CO2 + ATP => dethiobiotin + phosphate + ADP + 3 H+ (EC 6.3.3.3; DETHIOBIOTIN-SYN-RXN)
   enzyme: dethiobiotin synthase, encoded by Zm00022ab418710
3. 2 S-adenosyl-L-methionine + a sulfurated [sulfur carrier] + dethiobiotin + 2 reduced [2Fe-2S] ferredoxin => an unsulfurated [sulfur carrier] + biotin + 2 5'-deoxyadenosine + 2 L-methionine + 2 oxidized [2Fe-2S] ferredoxin (EC 2.8.1.6; 2.8.1.6-RXN)
   enzyme: biotin synthase, encoded by Zm00022ab037730, Zm00022ab103620, Zm00022ab200850, Zm00022ab206250, Zm00022ab206260, Zm00022ab283420, Zm00022ab315770, Zm00022ab324380, Zm00022ab379540

Genes (10): Zm00022ab418710, Zm00022ab037730, Zm00022ab103620, Zm00022ab200850, Zm00022ab206250, Zm00022ab206260, Zm00022ab283420, Zm00022ab315770, Zm00022ab324380, Zm00022ab379540

Identifier: PWY0-1507
Synonyms: biotin biosynthesis from 7-keto-8-aminopelargonate
Pathway class: Biotin Biosynthesis
Linked pathways: (8S)-8-amino-7-oxononanoate -> 8-amino-7-oxononanoate biosynthesis I; (8S)-8-amino-7-oxononanoate -> 8-amino-7-oxononanoate biosynthesis I
Evidence in the reference record: experimental

Summary (from the reference record of this pathway):
General information: biotin is a water soluble, heterocyclic cofactor for a small number of enzymes that facilitate the transfer of CO2 during carboxylation, decarboxylation and transcarboxylation reactions involved in fatty acid and carbohydrate metabolism [PMID 11706201, 15012185]. The biotin-requiring enzymes identified so far (including acetyl-CoA carboxylase, CPLX-6021, propionyl-CoA carboxylase, and pyruvate carboxylase) play essential roles in cell metabolism [PMID 8676868]. Biotin may also have functions in metabolism other than its mere catalytic role as an enzyme cofactor. It has been shown that biotin also carries out non-catalytic functions in the expression of methylcrotonyl-CoA carboxylase in Arabidopsis biotin-auxotroph mutants, by modulating and regulating gene expression [PMID 12644697]. Biotin biosynthesis is found in plants, bacteria (see BIOTIN-SYNTHESIS-PWY) and certain fungi. Although animals and most fungi cannot synthesize their own biotin, a daily intake is required for normal growth and development [PMID 11322938]. The biotin biosynthetic pathway has been explored in detail in bacteria (BIOTIN-SYNTHESIS-PWY). The ongoing success in sequencing whole genomes from other organisms has provided evidence that the general steps in bacterial biotin synthesis are conserved in plants [PMID 11322938]. About this pathway: The biotin pathway has been investigated using biotin-auxotroph mutants of bacteria and Arabidopsis thaliana. In Arabidopsis it could be shown that two enzymes correspond to certain mutations bio1 which has been shown to encode the biotin biosynthetic enzyme 7, 8-diaminopelargonic acid aminotransferase [PMID 8676868] and bio2 which encodes for the biotin synthase [PMID 8680961]. Biotin synthase is regarded as a key enzyme of the pathway. Despite of extensive studies the catalytic mechanism of this last step remains enigmatic and all the components involved in the reaction are not known yet. The reaction involves the insertion of a sulfur atom between the C 6 and C 9 of the imidazolidone ring of dethiobiotin and requires S-adenosyl-methionine (AdoMet) and a physiological reduction system to assemble the thiophene ring of biotin [PMID 0009501126]. During the reaction a radical species is generated by the reductive cleavage of AdoMet to introduce sulfur into dethiobiotin [PMID 11322938, 12714594]. The source of the sulfur in plants is not yet established but it has been proposed that biotin synthase itself may act as immediate sulfur donor hence proposing that biotin synthase is a reactant as well as a catalyst [PMID 9920791]. However, the biotin synthase activity could be clearly demonstrated in Arabidopsis utilizing the synthase and accessory proteins from E. coli [PMID 11706201]. It has been shown that mitochondrial components are necessary for the function of the enzyme, acting similar to the flavodoxin reduction system found in E. coli. The mitochondrial components identified were adrenodoxin, adrenodoxin reductase and cystein desulfurase (Nfs1) which proved to be essential for the plant biotin synthase reaction and accommodates the cellular location of the enzyme [PMID 12714594]. While the plant pathway is very similar to the bacterial one, a stable intermediate (9-mercaptodethiobiotin) was identified from cell cultures of lavender which differs from the pathway found in bacterial cells [PMID 8223585]. This compound is involved in the last step in biotin biosynthesis. The reaction, catalyzed by biotin synthase, is very complex and not yet fully understood. Furthermore, biotin synthase is the only enzyme of the pathway which has been investigated in plants on the molecular level [PMID 8680961, 9428635, 11706201, 12714594]. The enzyme catalyzing the first committed step of the biotin biosynthesis, i.e. 8-amino-7-oxononanoate synthase (AtbioF) is localised in the cytosol and not in the mitochondrium as is the last enzyme of the pathway biotin synthase. That strongly indicates that this pathway is compartimentalized which is also in contrast to the bacterial variant [PMID 16299174]. This complex spatial organization of biotin metabolism is comparable to the tetrahydrofolate biosynthesis (tetrahydrofolate biosynthesis II), another vitamin synthesized only by plants and microorganisms.
